Migut.D00420 targets
Mimulus guttatus, PlantRegMap

Method: promoter motif matches that lie in conserved elements or pass the FunTFBS conservation filter

Targets with a functional binding site (FunTFBS) (190):
Migut.A00053 Migut.A00456 Migut.A00757 Migut.A00795 Migut.A01200 Migut.B00164 Migut.B00243 Migut.B00312 Migut.B00447 Migut.B00751 Migut.B01000 Migut.B01032 Migut.B01165 Migut.B01175 Migut.B01342 Migut.B01400 Migut.B01781 Migut.C00028 Migut.C00044 Migut.C00155 Migut.C00464 Migut.C00612 Migut.C00787 Migut.C00845 Migut.C01110
Migut.D00019 Migut.D00352 Migut.D00411 Migut.D00418 Migut.D00419 Migut.D00511 Migut.D00596 Migut.D00625 Migut.D00816 Migut.D00886 Migut.D00950 Migut.D01063 Migut.D01277 Migut.D01450 Migut.D01641 Migut.D01748 Migut.D01752 Migut.D01771 Migut.D01886 Migut.D01905 Migut.D02032 Migut.D02155 Migut.D02171 Migut.D02303 Migut.D02315
Migut.D02435 Migut.D02521 Migut.D02536 Migut.D02575 Migut.E00441 Migut.E00444 Migut.E00492 Migut.E00591 Migut.E00596 Migut.E00622 Migut.E00836 Migut.E00967 Migut.E00974 Migut.E01022 Migut.E01045 Migut.E01057 Migut.E01219 Migut.E01409 Migut.E01441 Migut.E01445 Migut.E01584 Migut.E01685 Migut.E01761 Migut.E01788 Migut.F00090
Migut.F00236 Migut.F00278 Migut.F00683 Migut.F00693 Migut.F00774 Migut.F00891 Migut.F01846 Migut.F02081 Migut.F02082 Migut.F02118 Migut.G00123 Migut.G00322 Migut.G00907 Migut.G00932 Migut.H00076 Migut.H00078 Migut.H00187 Migut.H00273 Migut.H00591 Migut.H00756 Migut.H00785 Migut.H00960 Migut.H01205 Migut.H01221 Migut.H01403
Migut.H01440 Migut.H01918 Migut.H01929 Migut.H02075 Migut.H02203 Migut.H02319 Migut.H02348 Migut.H02388 Migut.I00052 Migut.I00089 Migut.I00393 Migut.I00434 Migut.I00533 Migut.I00586 Migut.I00589 Migut.I00602 Migut.I00604 Migut.I00634 Migut.I00693 Migut.I00914 Migut.I01037 Migut.I01067 Migut.I01185 Migut.J00135 Migut.J00238
Migut.J00998 Migut.J01327 Migut.J01532 Migut.J01570 Migut.J01580 Migut.J01633 Migut.K00083 Migut.K00230 Migut.K00368 Migut.K00758 Migut.K00921 Migut.K00935 Migut.K01117 Migut.K01281 Migut.K01421 Migut.K01470 Migut.L00031 Migut.L00151 Migut.L00324 Migut.L00509 Migut.L00545 Migut.L00552 Migut.L00817 Migut.L00819 Migut.L00947
Migut.L01016 Migut.L01086 Migut.L01160 Migut.L01257 Migut.L01272 Migut.L01273 Migut.L01425 Migut.L01526 Migut.L01650 Migut.L01737 Migut.M00138 Migut.M00185 Migut.M00334 Migut.M00428 Migut.M00638 Migut.M00643 Migut.M00916 Migut.M01367 Migut.M01453 Migut.N00593 Migut.N00653 Migut.N00862 Migut.N00911 Migut.N00948 Migut.N01185
Migut.N01196 Migut.N01215 Migut.N01224 Migut.N01617 Migut.N01945 Migut.N02177 Migut.N02233 Migut.N02246 Migut.N02321 Migut.N02505 Migut.N02610 Migut.N02807 Migut.N03273 Migut.O00200 Migut.O00326

Targets with a motif in a conserved element (1290):
Migut.A00061, Migut.A00095, Migut.A00119, Migut.A00145, Migut.A00146, Migut.A00173, Migut.A00180, Migut.A00200, Migut.A00214, Migut.A00300, Migut.A00301, Migut.A00330, Migut.A00386, Migut.A00429, Migut.A00477, Migut.A00502, Migut.A00536, Migut.A00585, Migut.A00597, Migut.A00610, Migut.A00613, Migut.A00648, Migut.A00676, Migut.A00686, Migut.A00693,
Migut.A00720, Migut.A00756, Migut.A00788, Migut.A00828, Migut.A00842, Migut.A00854, Migut.A00880, Migut.A00881, Migut.A00936, Migut.A00961, Migut.A01081, Migut.A01100, Migut.A01107, Migut.A01125, Migut.A01220, Migut.A01221, Migut.A01228, Migut.A01237, Migut.A01240, Migut.A01241, Migut.A01243, Migut.B00053, Migut.B00075, Migut.B00104, Migut.B00129,
Migut.B00203, Migut.B00230, Migut.B00234, Migut.B00245, Migut.B00250, Migut.B00288, Migut.B00291, Migut.B00310, Migut.B00315, Migut.B00341, Migut.B00342, Migut.B00345, Migut.B00351, Migut.B00359, Migut.B00368, Migut.B00389, Migut.B00436, Migut.B00453, Migut.B00461, Migut.B00493, Migut.B00508, Migut.B00518, Migut.B00558, Migut.B00598, Migut.B00623,
Migut.B00645, Migut.B00651, Migut.B00679, Migut.B00684, Migut.B00688, Migut.B00710, Migut.B00782, Migut.B00793, Migut.B00810, Migut.B00826, Migut.B00832, Migut.B00872, Migut.B00880, Migut.B00881, Migut.B00888, Migut.B00991, Migut.B01001, Migut.B01066, Migut.B01067, Migut.B01084, Migut.B01156, Migut.B01215, Migut.B01241, Migut.B01265, Migut.B01319,
Migut.B01356, Migut.B01368, Migut.B01370, Migut.B01399, Migut.B01402, Migut.B01411, Migut.B01418, Migut.B01423, Migut.B01424, Migut.B01438, Migut.B01440, Migut.B01482, Migut.B01490, Migut.B01493, Migut.B01506, Migut.B01511, Migut.B01514, Migut.B01516, Migut.B01537, Migut.B01555, Migut.B01565, Migut.B01572, Migut.B01587, Migut.B01607, Migut.B01642,
Migut.B01666, Migut.B01705, Migut.B01720, Migut.B01722, Migut.B01782, Migut.B01783, Migut.B01798, Migut.B01822, Migut.B01830, Migut.B01905, Migut.B01918, Migut.C00037, Migut.C00039, Migut.C00042, Migut.C00090, Migut.C00161, Migut.C00169, Migut.C00195, Migut.C00236, Migut.C00301, Migut.C00303, Migut.C00308, Migut.C00351, Migut.C00381, Migut.C00404,
Migut.C00412, Migut.C00490, Migut.C00544, Migut.C00552, Migut.C00562, Migut.C00606, Migut.C00625, Migut.C00632, Migut.C00633, Migut.C00662, Migut.C00678, Migut.C00687, Migut.C00699, Migut.C00738, Migut.C00778, Migut.C00786, Migut.C00791, Migut.C00796, Migut.C00814, Migut.C00855, Migut.C00858, Migut.C00897, Migut.C00898, Migut.C00905, Migut.C00918,
Migut.C00959, Migut.C00960, Migut.C00987, Migut.C01010, Migut.C01031, Migut.C01056, Migut.C01061, Migut.C01099, Migut.C01102, Migut.C01106, Migut.C01113, Migut.C01128, Migut.C01129, Migut.C01167, Migut.C01265, Migut.C01307, Migut.C01308, Migut.C01378, Migut.C01379, Migut.C01397, Migut.C01398, Migut.D00012, Migut.D00013, Migut.D00027, Migut.D00049,
Migut.D00107, Migut.D00136, Migut.D00144, Migut.D00195, Migut.D00196, Migut.D00197, Migut.D00222, Migut.D00223, Migut.D00228, Migut.D00229, Migut.D00273, Migut.D00287, Migut.D00292, Migut.D00305, Migut.D00341, Migut.D00344, Migut.D00375, Migut.D00381, Migut.D00420, Migut.D00457, Migut.D00459, Migut.D00460, Migut.D00493, Migut.D00562, Migut.D00573,
Migut.D00577, Migut.D00605, Migut.D00621, Migut.D00633, Migut.D00655, Migut.D00680, Migut.D00696, Migut.D00715, Migut.D00721, Migut.D00724, Migut.D00758, Migut.D00767, Migut.D00820, Migut.D00828, Migut.D00836, Migut.D00843, Migut.D00874, Migut.D00882, Migut.D00934, Migut.D00966, Migut.D00992, Migut.D01023, Migut.D01024, Migut.D01035, Migut.D01037,
Migut.D01047, Migut.D01086, Migut.D01132, Migut.D01137, Migut.D01138, Migut.D01196, Migut.D01223, Migut.D01236, Migut.D01253, Migut.D01264, Migut.D01268, Migut.D01269, Migut.D01395, Migut.D01399, Migut.D01421, Migut.D01452, Migut.D01529, Migut.D01581, Migut.D01595, Migut.D01601, Migut.D01617, Migut.D01690, Migut.D01710, Migut.D01806, Migut.D01823,
Migut.D01859, Migut.D01869, Migut.D01895, Migut.D01942, Migut.D01943, Migut.D01947, Migut.D01957, Migut.D01986, Migut.D01993, Migut.D01999, Migut.D02028, Migut.D02029, Migut.D02052, Migut.D02063, Migut.D02064, Migut.D02083, Migut.D02118, Migut.D02136, Migut.D02145, Migut.D02162, Migut.D02178, Migut.D02210, Migut.D02212, Migut.D02214, Migut.D02222,
Migut.D02229, Migut.D02278, Migut.D02300, Migut.D02319, Migut.D02340, Migut.D02342, Migut.D02344, Migut.D02368, Migut.D02381, Migut.D02389, Migut.D02394, Migut.D02423, Migut.D02425, Migut.D02459, Migut.D02486, Migut.D02512, Migut.D02543, Migut.E00003, Migut.E00071, Migut.E00073, Migut.E00099, Migut.E00110, Migut.E00115, Migut.E00133, Migut.E00136,
Migut.E00198, Migut.E00203, Migut.E00205, Migut.E00304, Migut.E00306, Migut.E00310, Migut.E00367, Migut.E00369, Migut.E00388, Migut.E00389, Migut.E00390, Migut.E00402, Migut.E00403, Migut.E00408, Migut.E00420, Migut.E00447, Migut.E00501, Migut.E00525, Migut.E00568, Migut.E00576, Migut.E00587, Migut.E00590, Migut.E00592, Migut.E00630, Migut.E00642,
Migut.E00657, Migut.E00671, Migut.E00672, Migut.E00685, Migut.E00686, Migut.E00696, Migut.E00706, Migut.E00724, Migut.E00780, Migut.E00781, Migut.E00802, Migut.E00843, Migut.E00845, Migut.E00851, Migut.E00853, Migut.E00879, Migut.E00901, Migut.E00906, Migut.E00936, Migut.E00939, Migut.E00942, Migut.E00975, Migut.E00980, Migut.E01007, Migut.E01013,
Migut.E01015, Migut.E01124, Migut.E01156, Migut.E01160, Migut.E01196, Migut.E01204, Migut.E01207, Migut.E01211, Migut.E01227, Migut.E01262, Migut.E01271, Migut.E01273, Migut.E01279, Migut.E01311, Migut.E01371, Migut.E01381, Migut.E01386, Migut.E01395, Migut.E01408, Migut.E01420, Migut.E01516, Migut.E01527, Migut.E01528, Migut.E01529, Migut.E01540,
Migut.E01582, Migut.E01586, Migut.E01595, Migut.E01637, Migut.E01643, Migut.E01671, Migut.E01679, Migut.E01715, Migut.E01716, Migut.E01731, Migut.E01785, Migut.E01796, Migut.F00014, Migut.F00071, Migut.F00097, Migut.F00121, Migut.F00126, Migut.F00130, Migut.F00163, Migut.F00183, Migut.F00198, Migut.F00227, Migut.F00228, Migut.F00230, Migut.F00254,
Migut.F00257, Migut.F00268, Migut.F00276, Migut.F00277, Migut.F00313, Migut.F00340, Migut.F00349, Migut.F00425, Migut.F00432, Migut.F00464, Migut.F00547, Migut.F00567, Migut.F00591, Migut.F00599, Migut.F00613, Migut.F00619, Migut.F00636, Migut.F00681, Migut.F00697, Migut.F00701, Migut.F00726, Migut.F00754, Migut.F00765, Migut.F00788, Migut.F00792,
Migut.F00826, Migut.F00836, Migut.F00838, Migut.F00876, Migut.F00933, Migut.F00956, Migut.F01000, Migut.F01006, Migut.F01026, Migut.F01067, Migut.F01070, Migut.F01076, Migut.F01082, Migut.F01086, Migut.F01087, Migut.F01118, Migut.F01133, Migut.F01190, Migut.F01266, Migut.F01358, Migut.F01361, Migut.F01381, Migut.F01438, Migut.F01473, Migut.F01521,
Migut.F01551, Migut.F01594, Migut.F01614, Migut.F01635, Migut.F01648, Migut.F01664, Migut.F01683, Migut.F01686, Migut.F01702, Migut.F01715, Migut.F01718, Migut.F01759, Migut.F01771, Migut.F01783, Migut.F01788, Migut.F01800, Migut.F01820, Migut.F01857, Migut.F01858, Migut.F01859, Migut.F01915, Migut.F01919, Migut.F01961, Migut.F02054, Migut.F02094,
Migut.F02100, Migut.F02108, Migut.F02109, Migut.G00019, Migut.G00027, Migut.G00085, Migut.G00086, Migut.G00109, Migut.G00124, Migut.G00127, Migut.G00155, Migut.G00158, Migut.G00180, Migut.G00230, Migut.G00242, Migut.G00264, Migut.G00268, Migut.G00276, Migut.G00288, Migut.G00317, Migut.G00339, Migut.G00350, Migut.G00354, Migut.G00366, Migut.G00376,
Migut.G00389, Migut.G00394, Migut.G00422, Migut.G00442, Migut.G00453, Migut.G00476, Migut.G00492, Migut.G00493, Migut.G00499, Migut.G00543, Migut.G00555, Migut.G00572, Migut.G00573, Migut.G00584, Migut.G00612, Migut.G00630, Migut.G00656, Migut.G00660, Migut.G00673, Migut.G00678, Migut.G00759, Migut.G00794, Migut.G00888, Migut.G00894, Migut.G00896,
Migut.G00902, Migut.G00909, Migut.G00913, Migut.G00914, Migut.G00953, Migut.G00976, Migut.G00982, Migut.G01011, Migut.G01029, Migut.G01234, Migut.G01285, Migut.G01305, Migut.G01307, Migut.G01331, Migut.H00014, Migut.H00021, Migut.H00022, Migut.H00024, Migut.H00103, Migut.H00157, Migut.H00158, Migut.H00174, Migut.H00209, Migut.H00232, Migut.H00233,
Migut.H00234, Migut.H00252, Migut.H00308, Migut.H00322, Migut.H00349, Migut.H00350, Migut.H00398, Migut.H00402, Migut.H00409, Migut.H00411, Migut.H00432, Migut.H00446, Migut.H00483, Migut.H00484, Migut.H00491, Migut.H00526, Migut.H00540, Migut.H00566, Migut.H00571, Migut.H00594, Migut.H00602, Migut.H00604, Migut.H00608, Migut.H00631, Migut.H00635,
Migut.H00647, Migut.H00653, Migut.H00660, Migut.H00666, Migut.H00677, Migut.H00724, Migut.H00779, Migut.H00780, Migut.H00792, Migut.H00826, Migut.H00863, Migut.H00864, Migut.H00901, Migut.H00916, Migut.H00982, Migut.H00990, Migut.H00991, Migut.H01018, Migut.H01022, Migut.H01024, Migut.H01026, Migut.H01094, Migut.H01108, Migut.H01132, Migut.H01200,
Migut.H01219, Migut.H01274, Migut.H01332, Migut.H01334, Migut.H01387, Migut.H01400, Migut.H01426, Migut.H01429, Migut.H01481, Migut.H01517, Migut.H01528, Migut.H01555, Migut.H01557, Migut.H01572, Migut.H01593, Migut.H01601, Migut.H01606, Migut.H01607, Migut.H01652, Migut.H01819, Migut.H01827, Migut.H01844, Migut.H01847, Migut.H01854, Migut.H01859,
Migut.H01881, Migut.H01941, Migut.H01949, Migut.H01964, Migut.H01965, Migut.H01976, Migut.H02030, Migut.H02043, Migut.H02055, Migut.H02103, Migut.H02116, Migut.H02120, Migut.H02151, Migut.H02172, Migut.H02238, Migut.H02266, Migut.H02272, Migut.H02317, Migut.H02318, Migut.H02320, Migut.H02323, Migut.H02327, Migut.H02364, Migut.H02369, Migut.H02395,
Migut.H02437, Migut.H02462, Migut.H02463, Migut.H02482, Migut.H02486, Migut.H02521, Migut.I00035, Migut.I00051, Migut.I00074, Migut.I00076, Migut.I00172, Migut.I00174, Migut.I00187, Migut.I00188, Migut.I00196, Migut.I00217, Migut.I00235, Migut.I00237, Migut.I00241, Migut.I00243, Migut.I00248, Migut.I00256, Migut.I00263, Migut.I00362, Migut.I00382,
Migut.I00406, Migut.I00414, Migut.I00474, Migut.I00519, Migut.I00548, Migut.I00549, Migut.I00567, Migut.I00569, Migut.I00580, Migut.I00594, Migut.I00598, Migut.I00600, Migut.I00656, Migut.I00682, Migut.I00683, Migut.I00724, Migut.I00729, Migut.I00747, Migut.I00749, Migut.I00751, Migut.I00764, Migut.I00765, Migut.I00779, Migut.I00782, Migut.I00883,
Migut.I00909, Migut.I00910, Migut.I00913, Migut.I01028, Migut.I01056, Migut.I01191, Migut.I01197, Migut.I01216, Migut.J00024, Migut.J00047, Migut.J00053, Migut.J00057, Migut.J00059, Migut.J00069, Migut.J00082, Migut.J00088, Migut.J00177, Migut.J00190, Migut.J00272, Migut.J00273, Migut.J00317, Migut.J00373, Migut.J00388, Migut.J00405, Migut.J00409,
Migut.J00430, Migut.J00436, Migut.J00443, Migut.J00545, Migut.J00592, Migut.J00617, Migut.J00640, Migut.J00706, Migut.J00719, Migut.J00724, Migut.J00728, Migut.J00750, Migut.J00787, Migut.J00794, Migut.J00842, Migut.J00846, Migut.J00849, Migut.J00863, Migut.J00866, Migut.J00907, Migut.J00908, Migut.J00914, Migut.J00915, Migut.J00916, Migut.J00918,
Migut.J00938, Migut.J00977, Migut.J00978, Migut.J00984, Migut.J01033, Migut.J01051, Migut.J01052, Migut.J01096, Migut.J01099, Migut.J01136, Migut.J01150, Migut.J01155, Migut.J01156, Migut.J01199, Migut.J01232, Migut.J01277, Migut.J01314, Migut.J01326, Migut.J01374, Migut.J01406, Migut.J01422, Migut.J01433, Migut.J01443, Migut.J01444, Migut.J01468,
Migut.J01476, Migut.J01477, Migut.J01545, Migut.J01595, Migut.J01607, Migut.J01609, Migut.J01660, Migut.J01670, Migut.J01684, Migut.J01687, Migut.J01695, Migut.J01737, Migut.J01756, Migut.J01757, Migut.J01782, Migut.J01818, Migut.J01839, Migut.J01840, Migut.J01847, Migut.J01865, Migut.K00014, Migut.K00015, Migut.K00018, Migut.K00057, Migut.K00074,
Migut.K00075, Migut.K00089, Migut.K00117, Migut.K00136, Migut.K00156, Migut.K00162, Migut.K00176, Migut.K00219, Migut.K00250, Migut.K00264, Migut.K00272, Migut.K00287, Migut.K00325, Migut.K00327, Migut.K00351, Migut.K00405, Migut.K00406, Migut.K00407, Migut.K00437, Migut.K00468, Migut.K00517, Migut.K00528, Migut.K00543, Migut.K00552, Migut.K00578,
Migut.K00586, Migut.K00615, Migut.K00687, Migut.K00724, Migut.K00734, Migut.K00744, Migut.K00754, Migut.K00755, Migut.K00766, Migut.K00785, Migut.K00793, Migut.K00827, Migut.K00833, Migut.K00856, Migut.K00863, Migut.K00972, Migut.K01010, Migut.K01041, Migut.K01044, Migut.K01054, Migut.K01105, Migut.K01115, Migut.K01137, Migut.K01141, Migut.K01145,
Migut.K01156, Migut.K01159, Migut.K01228, Migut.K01277, Migut.K01280, Migut.K01283, Migut.K01288, Migut.K01392, Migut.K01440, Migut.K01443, Migut.K01452, Migut.K01473, Migut.K01516, Migut.L00010, Migut.L00047, Migut.L00049, Migut.L00097, Migut.L00100, Migut.L00132, Migut.L00133, Migut.L00136, Migut.L00214, Migut.L00243, Migut.L00244, Migut.L00251,
Migut.L00318, Migut.L00344, Migut.L00364, Migut.L00396, Migut.L00414, Migut.L00436, Migut.L00443, Migut.L00450, Migut.L00496, Migut.L00497, Migut.L00498, Migut.L00502, Migut.L00510, Migut.L00516, Migut.L00520, Migut.L00521, Migut.L00528, Migut.L00532, Migut.L00539, Migut.L00567, Migut.L00579, Migut.L00582, Migut.L00603, Migut.L00613, Migut.L00638,
Migut.L00639, Migut.L00652, Migut.L00671, Migut.L00672, Migut.L00706, Migut.L00719, Migut.L00759, Migut.L00760, Migut.L00765, Migut.L00770, Migut.L00782, Migut.L00795, Migut.L00821, Migut.L00886, Migut.L00933, Migut.L00976, Migut.L01058, Migut.L01065, Migut.L01074, Migut.L01079, Migut.L01140, Migut.L01244, Migut.L01282, Migut.L01306, Migut.L01320,
Migut.L01354, Migut.L01365, Migut.L01373, Migut.L01377, Migut.L01378, Migut.L01385, Migut.L01392, Migut.L01393, Migut.L01394, Migut.L01395, Migut.L01411, Migut.L01412, Migut.L01485, Migut.L01488, Migut.L01511, Migut.L01512, Migut.L01524, Migut.L01548, Migut.L01575, Migut.L01588, Migut.L01594, Migut.L01615, Migut.L01619, Migut.L01641, Migut.L01644,
Migut.L01653, Migut.L01656, Migut.L01681, Migut.L01683, Migut.L01738, Migut.L01758, Migut.L01761, Migut.L01793, Migut.L01805, Migut.L01815, Migut.L01816, Migut.L01818, Migut.L01833, Migut.L01834, Migut.L01835, Migut.L01865, Migut.L01877, Migut.L01985, Migut.L01987, Migut.L02002, Migut.L02043, Migut.L02048, Migut.L02055, Migut.M00025, Migut.M00043,
Migut.M00053, Migut.M00055, Migut.M00062, Migut.M00082, Migut.M00088, Migut.M00089, Migut.M00104, Migut.M00115, Migut.M00122, Migut.M00123, Migut.M00142, Migut.M00240, Migut.M00262, Migut.M00296, Migut.M00309, Migut.M00311, Migut.M00314, Migut.M00315, Migut.M00317, Migut.M00319, Migut.M00320, Migut.M00341, Migut.M00391, Migut.M00421, Migut.M00424,
Migut.M00444, Migut.M00454, Migut.M00472, Migut.M00511, Migut.M00517, Migut.M00533, Migut.M00547, Migut.M00607, Migut.M00636, Migut.M00640, Migut.M00642, Migut.M00645, Migut.M00652, Migut.M00716, Migut.M00774, Migut.M00776, Migut.M00790, Migut.M00795, Migut.M00799, Migut.M00800, Migut.M00836, Migut.M00874, Migut.M00886, Migut.M00887, Migut.M00903,
Migut.M00914, Migut.M00919, Migut.M00920, Migut.M00926, Migut.M01013, Migut.M01097, Migut.M01116, Migut.M01117, Migut.M01121, Migut.M01134, Migut.M01167, Migut.M01213, Migut.M01225, Migut.M01234, Migut.M01267, Migut.M01299, Migut.M01304, Migut.M01320, Migut.M01326, Migut.M01348, Migut.M01388, Migut.M01414, Migut.M01443, Migut.M01468, Migut.M01472,
Migut.M01475, Migut.M01565, Migut.M01573, Migut.M01577, Migut.M01579, Migut.M01585, Migut.M01603, Migut.M01617, Migut.M01621, Migut.M01626, Migut.M01653, Migut.M01659, Migut.M01692, Migut.M01709, Migut.M01711, Migut.M01738, Migut.M01742, Migut.M01826, Migut.M01838, Migut.M01848, Migut.M01921, Migut.M01923, Migut.M01929, Migut.M01976, Migut.M01989,
Migut.M01992, Migut.N00010, Migut.N00030, Migut.N00071, Migut.N00128, Migut.N00183, Migut.N00184, Migut.N00187, Migut.N00192, Migut.N00196, Migut.N00240, Migut.N00287, Migut.N00296, Migut.N00300, Migut.N00318, Migut.N00397, Migut.N00402, Migut.N00455, Migut.N00471, Migut.N00472, Migut.N00473, Migut.N00513, Migut.N00519, Migut.N00525, Migut.N00530,
Migut.N00546, Migut.N00619, Migut.N00631, Migut.N00637, Migut.N00643, Migut.N00652, Migut.N00669, Migut.N00711, Migut.N00717, Migut.N00721, Migut.N00753, Migut.N00762, Migut.N00763, Migut.N00765, Migut.N00772, Migut.N00795, Migut.N00798, Migut.N00879, Migut.N00922, Migut.N00923, Migut.N00944, Migut.N01014, Migut.N01039, Migut.N01042, Migut.N01051,
Migut.N01121, Migut.N01152, Migut.N01162, Migut.N01169, Migut.N01180, Migut.N01247, Migut.N01275, Migut.N01279, Migut.N01311, Migut.N01331, Migut.N01365, Migut.N01423, Migut.N01444, Migut.N01467, Migut.N01468, Migut.N01479, Migut.N01483, Migut.N01542, Migut.N01555, Migut.N01574, Migut.N01596, Migut.N01597, Migut.N01612, Migut.N01640, Migut.N01644,
Migut.N01649, Migut.N01659, Migut.N01664, Migut.N01690, Migut.N01703, Migut.N01717, Migut.N01744, Migut.N01771, Migut.N01822, Migut.N01834, Migut.N01860, Migut.N01863, Migut.N01864, Migut.N01884, Migut.N01896, Migut.N01942, Migut.N01943, Migut.N01976, Migut.N01997, Migut.N02002, Migut.N02012, Migut.N02020, Migut.N02044, Migut.N02053, Migut.N02078,
Migut.N02090, Migut.N02123, Migut.N02140, Migut.N02154, Migut.N02173, Migut.N02194, Migut.N02198, Migut.N02298, Migut.N02380, Migut.N02392, Migut.N02431, Migut.N02437, Migut.N02452, Migut.N02461, Migut.N02465, Migut.N02631, Migut.N02672, Migut.N02684, Migut.N02710, Migut.N02714, Migut.N02725, Migut.N02754, Migut.N02782, Migut.N02783, Migut.N02828,
Migut.N02837, Migut.N02875, Migut.N02912, Migut.N02931, Migut.N02941, Migut.N02957, Migut.N02958, Migut.N02990, Migut.N02995, Migut.N03042, Migut.N03043, Migut.N03055, Migut.N03056, Migut.N03065, Migut.N03091, Migut.N03104, Migut.N03122, Migut.N03147, Migut.N03148, Migut.N03218, Migut.N03220, Migut.N03232, Migut.N03258, Migut.N03260, Migut.N03272,
Migut.N03302, Migut.N03303, Migut.N03321, Migut.N03322, Migut.N03368, Migut.O00005, Migut.O00076, Migut.O00179, Migut.O00192, Migut.O00214, Migut.O00224, Migut.O00244, Migut.O00251, Migut.O00263, Migut.O00278, Migut.O00304, Migut.O00335, Migut.O00339, Migut.O00351, Migut.O00376, Migut.O00391, Migut.O00400, Migut.O00417, Migut.O00425, Migut.O00426,
Migut.O00428, Migut.O00440, Migut.O00450, Migut.O00474, Migut.O00495, Migut.O00564, Migut.O00568, Migut.O00582, Migut.O00588, Migut.O00597, Migut.O00599, Migut.O00602, Migut.O00603, Migut.O00610, Migut.O00616
